Organism: Bacillus cereus ATCC 14579, genome GCF_000007825.1 (Bacilli); 2 of 3 orthologous groups of one pathway present.

- LipA, Lipoate synthase (COG0320; EC 2.8.1.8): BC_RS24800 (WP_000166373.1, 297 aa)
- LplA, Lipoate-protein ligase A (COG0095; EC 6.3.1.20): BC_RS05435 (WP_000897285.1, 329 aa), BC_RS21010 (WP_000514081.1, 278 aa), BC_RS26855 (WP_000071943.1, 281 aa)
Not found in this genome: LipB (COG0321)

Pathway or system: Lipoate biosynthesis.
